5-aminoimidazole ribonucleotide biosynthesis I

Organism: Chromochloris zofingiensis
Source: CzofingiensisCyc enzyme list, placed on PMN pathways by enzyme name (computationally predicted pathway/genome database)

Reaction steps:
1. 5-phospho-α-D-ribose 1-diphosphate + L-glutamine + H2O => 5-phospho-β-D-ribosylamine + diphosphate + L-glutamate (EC 2.4.2.14; PRPPAMIDOTRANS-RXN)
   enzyme: amidophosphoribosyltransferase, encoded by Cz10g09280
2. 5-phospho-β-D-ribosylamine + ATP + glycine => H+ + ADP + phosphate + N1-(5-phospho-β-D-ribosyl)glycinamide (EC 6.3.4.13; GLYRIBONUCSYN-RXN)
   no enzyme is linked to this step in the database
3. an N10-formyltetrahydrofolate + N1-(5-phospho-β-D-ribosyl)glycinamide => a tetrahydrofolate + N2-formyl-N1-(5-phospho-β-D-ribosyl)glycinamide + H+ (EC 2.1.2.2; GART-RXN)
   enzyme: phosphoribosylglycinamide formyltransferase, encoded by Cz02g09100
4. ATP + N2-formyl-N1-(5-phospho-β-D-ribosyl)glycinamide + L-glutamine + H2O => H+ + L-glutamate + ADP + phosphate + 2-(formamido)-N1-(5-phospho-β-D-ribosyl)acetamidine (EC 6.3.5.3; FGAMSYN-RXN)
   enzyme: phosphoribosylformylglycinamide synthetase, encoded by Cz12g03220
5. ATP + 2-(formamido)-N1-(5-phospho-β-D-ribosyl)acetamidine => H+ + ADP + phosphate + 5-amino-1-(5-phospho-β-D-ribosyl)imidazole (EC 6.3.3.1; AIRS-RXN)
   enzyme: phosphoribosylformylglycinamide cyclo-ligase, encoded by Cz04g18180

Genes (4): Cz10g09280, Cz02g09100, Cz12g03220, Cz04g18180

Identifier: PWY-6121
Pathway class: 5-Aminoimidazole Ribonucleotide Biosynthesis
Part of: superpathway of purine nucleotides de novo biosynthesis I
Linked pathways: glycine -> glycine biosynthesis I; 5-amino-1-(5-phospho-β-D-ribosyl)imidazole -> inosine-5'-phosphate biosynthesis I
Evidence in the reference record: experimental

Summary (from the reference record of this pathway):
5-amino-1-(5-phospho-β-D-ribosyl)imidazole (AIR) is a key intermediate in the biosynthesis of purine nocleotides and thiamine. It is synthesized from 5-phospho-α-D-ribose 1-diphosphate (PRPP) in 5 steps, catalyzed by the enzymes amidophosphoribosyl transferase, phosphoribosylamine-glycine ligase, phosphoribosylglycinamide formyltransferase, phosphoribosylformylglycinamide synthetase and phosphoribosylformylglycinamide cyclo-ligase. The pathway is highly conserved among organisms, but its regulation and the organization of the genes encoding the enzymes vary. Regulation of the pathway has been well studied in microbes such as Escherichia coli, Bacillus subtilis and Saccharomyces cerevisiae, but little is known about its regulation in higher eukaryotes [PMID 8938402]. Some organisms, such as the mycoplasmas, do not biosynthesize purine and pyrimidine bases de novo and must rely on salvage pathways [PMID 11737647].
